Regulon: LOC101509842 targets
Species: Cicer arietinum
Database: PlantRegMap
Product: probable WRKY transcription factor 11
Method: promoter motif matches that lie in conserved elements or pass the FunTFBS conservation filter

Targets with a functional binding site (FunTFBS) (37):
LOC101488580, LOC101489601, LOC101489673, LOC101489852, LOC101490115, LOC101491218, LOC101491309, LOC101491797, LOC101492874, LOC101494719, LOC101495240, LOC101496289, LOC101496408, LOC101496548, LOC101497257, LOC101498023, LOC101498690, LOC101498753, LOC101499809, LOC101501013, LOC101501192, LOC101501401, LOC101502138, LOC101502996, LOC101506543,
LOC101506843, LOC101507319, LOC101509424, LOC101509801, LOC101510144, LOC101511317, LOC101511872, LOC101512255, LOC101512846, LOC101514720, LOC101515111, LOC105852952

Targets with a motif in a conserved element (67):
LOC101511581, LOC101492811, LOC101500238, petB, LOC101507920, TRNAT-CGU, LOC101488730, LOC101492294, LOC105852203, TRNAG-CCC, LOC101496258, LOC101504591, LOC101503648, psbH, LOC101498058, LOC101493022, LOC101504600, LOC101495631, LOC101503111, LOC101513841, LOC101501888, psbN, LOC101490340, LOC101488275, LOC101489932,
LOC101503516, LOC101496631, LOC101509183, LOC101511948, LOC101489718, LOC101510014, LOC101490065, LOC101498191, LOC101510228, LOC101510053, LOC101505123, LOC101495023, TRNAA-UGC, LOC101495163, LOC101488499, LOC105852612, LOC101489664, LOC101503365, LOC101500456, LOC101501087, LOC101498183, LOC101511074, LOC101514280, LOC105852711, LOC101499680,
LOC101510546, LOC101498057, LOC101489989, LOC101504217, LOC101492027, LOC101504254, LOC101515034, LOC101494834, LOC101503419, LOC101501496, LOC105851834, LOC101489367, LOC101495953, LOC101489217, LOC101512501, LOC101505372, LOC101495745
